AMP biosynthesis via salvage pathway in Spongiactinospora rosea

Class: Purine metabolism. Proteins placed by automatic annotation (unreviewed entries).

Sub-pathway: AMP from ADP
Step 1 of 1: adenylate kinase (EC 2.7.4.3). Genes: adk (DP939_05385, A0A366M973)
  AMP + ATP = 2 ADP [RHEA:12973]

Sub-pathway: AMP from adenine
Step 1 of 1: adenine phosphoribosyltransferase (EC 2.4.2.7). Genes: apt (DP939_39915, A0A366LLQ2)
  AMP + diphosphate = 5-phospho-alpha-D-ribose 1-diphosphate + adenine [RHEA:16609]
